Tyrosine metabolism in Hymenobacter roseosalivarius DSM 11622
Subsystem of EMBL GEMs Hymenobacter roseosalivarius DSM 11622, a genome-scale metabolic model of Hymenobacter roseosalivarius DSM 11622. It holds 5 reactions and 3 genes.
The model file names no subsystems; reactions are grouped by the subsystem or pathway that their identifiers have in BiGG, VMH, KEGG or MetaCyc, so a group may be only a fragment of its pathway.

- 3-(4-Hydroxyphenyl)pyruvate + O2 → CO2 + Homogentisate in the cytosol. 4 Hydroxyphenylpyruvateoxygen oxidoreductase (EC 1.13.11.27), encoded by WP_084446755.1.
- O2 + Homogentisate → H+ + 4 Maleylacetoacetate in the cytosol. Homogentisateoxygen 1 2 oxidoreductase  decyclizing (EC 1.13.11.5), no gene assigned.
- 4 Maleylacetoacetate → 4 Fumarylacetoacetate in the cytosol. Maleylacetoacetate isomerase (EC 5.2.1.2), no gene assigned.
- H2O + 4 Fumarylacetoacetate → Acetoacetate + Fumarate + H+ in the cytosol. Fumarylacetoacetase (EC 3.7.1.2), encoded by WP_084447594.1.
- 2-Hydroxyhepta-2-4-dienedioate ⇌ 2-Oxohept-3-ene-1,7-dioate in the cytosol. 2-hydroxyhepta-2,4-diene-1,7-dioate isomerase, encoded by WP_084446901.1.